Limonene and pinene degradation - Acetobacter tropicalis
KEGG pathway ato00903
Organism: Acetobacter tropicalis (Prokaryotes > Bacteria > Alphaproteobacteria > Acetobacter)
Genes are placed on KEGG's reference pathway by orthology. The organism may not use every step.
Class: Metabolism > Metabolism of terpenoids and polyketides

Reactions
- Perillyl aldehyde => Perillic acid. Perillyl aldehyde + H2O + NAD+ <=> Perillic acid + NADH + H+ (R06366, EC 1.2.1.3). Catalysed by aldehyde dehydrogenase (NAD+): CIW82_01880.
- Limonene-1,2-epoxide => Limonene-1,2-diol. Limonene-1,2-epoxide + H2O <=> Limonene-1,2-diol (R05784, EC 3.3.2.8). Catalysed by limonene-1,2-epoxide hydrolase: CIW82_03015.
- (4S)-Limonene-1,2-epoxide => (1R,2R,4S)-Limonene-1,2-diol. (4S)-Limonene-1,2-epoxide + H2O <=> (1R,2R,4S)-Limonene-1,2-diol (R09387, EC 3.3.2.8). Catalysed by limonene-1,2-epoxide hydrolase: CIW82_03015.
